Organism: Mycobacterium parascrofulaceum ATCC BAA-614. Proteins placed by automatic annotation (unreviewed entries).

Sub-pathway: L-valine from pyruvate
Step 1 of 4: acetolactate synthase (EC 2.2.1.6). Genes: ilvG (HMPREF0591_0806, D5P3R2), ilvX (HMPREF0591_2415, D5P8C1), HMPREF0591_3119 (D5PAC5), alsS (HMPREF0591_3305, D5PAW1), ilvB (HMPREF0591_6118, D5PIX4), ilvN (HMPREF0591_6119, D5PIX5)
  2 pyruvate + H(+) = (2S)-2-acetolactate + CO2 [RHEA:25249]
Step 2 of 4: ketol-acid reductoisomerase (NADP(+)) (EC 1.1.1.86); ketol-acid reductoisomerase [NAD(P)(+)] (EC 1.1.1.383). Genes: ilvC (HMPREF0591_6120, D5PIX6)
  (2R)-2,3-dihydroxy-3-methylbutanoate + NADP(+) = (2S)-2-acetolactate + NADPH + H(+) [RHEA:22068]
  (2R,3R)-2,3-dihydroxy-3-methylpentanoate + NADP(+) = (S)-2-ethyl-2-hydroxy-3-oxobutanoate + NADPH + H(+) [RHEA:13493]
Step 3 of 4: dihydroxy-acid dehydratase (EC 4.2.1.9). Genes: ilvD (HMPREF0591_3251, D5PAQ7)
  (2R,3R)-2,3-dihydroxy-3-methylpentanoate = (S)-3-methyl-2-oxopentanoate + H2O [RHEA:27694]
  (2R)-2,3-dihydroxy-3-methylbutanoate = 3-methyl-2-oxobutanoate + H2O [RHEA:24809]
Step 4 of 4: branched-chain-amino-acid transaminase (EC 2.6.1.42). Genes: ilvE (HMPREF0591_1970, D5P726)
  L-isoleucine + 2-oxoglutarate = (S)-3-methyl-2-oxopentanoate + L-glutamate [RHEA:24801]
  L-valine + 2-oxoglutarate = 3-methyl-2-oxobutanoate + L-glutamate [RHEA:24813]
  L-leucine + 2-oxoglutarate = 4-methyl-2-oxopentanoate + L-glutamate [RHEA:18321]

Pathway: L-valine biosynthesis (amino-acid biosynthesis) in Mycobacterium parascrofulaceum ATCC BAA-614.
